Organism: Zymomonas mobilis subsp. mobilis ATCC 10988. Proteins placed by automatic annotation (unreviewed entries).

Member: ribonucleoside-diphosphate reductase (EC 1.17.4.1). Genes: Zmob_0977 (A0A0H3FYH3), Zmob_0277 (A0A0H3G0C1)
  a 2'-deoxyribonucleoside 5'-diphosphate + [thioredoxin]-disulfide + H2O = a ribonucleoside 5'-diphosphate + [thioredoxin]-dithiol [RHEA:23252]

Pathway: DNA replication (genetic information processing) in Zymomonas mobilis subsp. mobilis ATCC 10988.
